Pyridoxal phosphate biosynthesis in Haloquadratum walsbyi C23 DSM 16854 C23

Genome GCF_000237865.1 (Euryarchaeota); 2 of 8 orthologous groups present.

- SNZ1, Pyridoxal 5'-phosphate synthase subunit PdxS (COG0214; EC 4.3.3.6): HQRW_RS12795 (WP_014556926.1, 302 aa)
- SNZ2, Pyridoxal 5'-phosphate synthase subunit PdxT (glutamine amidotransferase) (COG0311; EC 4.3.3.6): HQRW_RS01575 (WP_197535329.1, 207 aa)
Not found in this genome: PdxB (COG1052), dxs (COG1154), pdxA (COG1995), pdxJ (COG0854), pdxK (COG2240), pdxH (COG0259)
